Organism: Homo sapiens
Evidence: text mining, prediction, high-throughput screens or automatic expansion of pathway diagrams; not curated as such by hand

Text-mined or predicted regulation:
1. GATA4 (Transcription factor GATA-4) induces transcription of [this gene product] [ExTRI; PMID 17584735]
2. NKX2-5 (Homeobox protein Nkx-2.5) induces transcription of [this gene product] [ExTRI; PMID 17584735]
3. PITX2 (Pituitary homeobox 2) represses transcription of [this gene product] [GEREDB; PMID 20129917]
4. SMAD4 (SMAD family member 4) induces transcription of [this gene product] [IntAct, DoRothEA confidence D; PMID 19736317]
5. SMAD6 (SMAD family member 6) induces transcription of [this gene product] [GEREDB; PMID 19561075]
6. TBX18 (T-box transcription factor TBX18) induces transcription of [this gene product] [ExTRI; PMID 17584735]
7. TBX5 (T-box transcription factor TBX5) induces transcription of [this gene product] [ExTRI; PMID 17584735]
8. [this gene product] ([this gene product]) induces transcription of [this gene product] [ExTRI; PMID 12826660]
9. Transcription factors without a cited paper, each regulates transcription of [this gene product]: CTCF [ENCODE-proximal, PAZAR, DoRothEA confidence D]; E2F5, TFDP1, ZBTB11, ZNF197, ZNF584, ZNF644, ZNF766, ZNF83 [ReMap, DoRothEA confidence D]; ESR1, ETS1, FOXA1, HNF4A, STAT1, TFAP2C [PAZAR, DoRothEA confidence D]; RAD21, SIX5 [ENCODE-proximal]

Target: TBX6
Identifier: O95947
Protein name: T-box transcription factor TBX6